One subsystem of Aeromonas_bestiarum_S27_bc27__testmultiplegenomes_RAST_fbamodel_SEED_model (TheMEMOLab/SalmonMicrobialGenomeAtlas_SMGA), a genome-scale metabolic model of Aeromonas bestiarum: 78 reactions and 61 genes.
The model file names no subsystems; reactions are grouped by the subsystem or pathway that their identifiers have in BiGG, VMH, KEGG or MetaCyc, so a group may be only a fragment of its pathway.

1. ATP:AMP phosphotransferase, EC 2.7.4.3
   ATP + AMP + H+ <-> 2 ADP  (cytosol_0)
   Genes: Aeromonas_bestiarum_S27_bc27__testmultiplegenomes.RAST.CDS.897

2. ATP:sulfate adenylyltransferase, EC 2.7.7.4
   ATP + Sulfate <-> PPi + APS  (cytosol_0)
   Genes: Aeromonas_bestiarum_S27_bc27__testmultiplegenomes.RAST.CDS.2332 or Aeromonas_bestiarum_S27_bc27__testmultiplegenomes.RAST.CDS.2331

3. ATP:adenylylsulfate 3'-phosphotransferase, EC 2.7.1.25
   ATP + APS -> ADP + 3-phosphoadenylylsulfate + H+  (cytosol_0)
   Genes: Aeromonas_bestiarum_S27_bc27__testmultiplegenomes.RAST.CDS.2330

4. XTP pyrophosphohydrolase, EC 3.6.1.-, 3.6.1.19, 3.6.1.66
   H2O + XTP -> PPi + 2 H+ + XMP  (cytosol_0)
   Genes: Aeromonas_bestiarum_S27_bc27__testmultiplegenomes.RAST.CDS.3976

5. Xanthosine-5'-phosphate:L-glutamine amido-ligase (AMP-forming), EC 6.3.5.2
   H2O + ATP + L-Glutamine + XMP -> PPi + AMP + L-Glutamate + 3 H+ + GMP  (cytosol_0)
   Genes: Aeromonas_bestiarum_S27_bc27__testmultiplegenomes.RAST.CDS.1021 or Aeromonas_bestiarum_S27_bc27__testmultiplegenomes.RAST.CDS.1021

6. inosine 5 phosphate NADP plus oxidoreductase aminating, EC 1.6.6.8, 1.7.1.7
   NADPH + 2 H+ + GMP -> NADP + NH3 + IMP  (cytosol_0)
   Genes: Aeromonas_bestiarum_S27_bc27__testmultiplegenomes.RAST.CDS.4226

7. IMP:L-aspartate ligase (GDP-forming), EC 6.3.4.4
   GTP + L-Aspartate + IMP -> Phosphate + GDP + 2 H+ + Adenylosuccinate  (cytosol_0)
   Genes: Aeromonas_bestiarum_S27_bc27__testmultiplegenomes.RAST.CDS.1782

8. N6 1 2 dicarboxyethylAMP AMP lyase fumarate forming, EC 4.3.2.2
   Adenylosuccinate <-> AMP + Fumarate  (cytosol_0)
   Genes: Aeromonas_bestiarum_S27_bc27__testmultiplegenomes.RAST.CDS.1643 or Aeromonas_bestiarum_S27_bc27__testmultiplegenomes.RAST.CDS.1643

9. 1 5 Phosphoribosyl 5 amino 4 N succinocarboxamide imidazole AMP lyase, EC 4.3.2.2
   SAICAR <-> H+ + Fumarate + AICAR  (cytosol_0)
   Genes: Aeromonas_bestiarum_S27_bc27__testmultiplegenomes.RAST.CDS.1643

10. 1 5 Phosphoribosyl 5 amino 4 imidazolecarboxamide pyrophosphate phosphoribosyltransferase, EC 2.4.2.7
   PPi + H+ + AICAR <-> PRPP + 5-Amino-4-imidazolecarboxyamide  (cytosol_0)
   Genes: Aeromonas_bestiarum_S27_bc27__testmultiplegenomes.RAST.CDS.615

11. IMP diphosphate phospho D ribosyltransferase, EC 2.4.2.8
   PRPP + HYXN -> PPi + H+ + IMP  (cytosol_0)
   Genes: Aeromonas_bestiarum_S27_bc27__testmultiplegenomes.RAST.CDS.2309

12. Inosine 5'-monophosphate phosphohydrolase, EC 3.1.3.5, 3.1.3.99
   H2O + IMP -> Phosphate + Inosine  (cytosol_0)
   Genes: Aeromonas_bestiarum_S27_bc27__testmultiplegenomes.RAST.CDS.3958 or (Aeromonas_bestiarum_S27_bc27__testmultiplegenomes.RAST.CDS.2093 or Aeromonas_bestiarum_S27_bc27__testmultiplegenomes.RAST.CDS.4324 or Aeromonas_bestiarum_S27_bc27__testmultiplegenomes.RAST.CDS.427) or (Aeromonas_bestiarum_S27_bc27__testmultiplegenomes.RAST.CDS.3155 or Aeromonas_bestiarum_S27_bc27__testmultiplegenomes.RAST.CDS.3958 or Aeromonas_bestiarum_S27_bc27__testmultiplegenomes.RAST.CDS.1429)

13. inosine phosphate alpha D ribosyltransferase, EC 2.4.2.1, 2.4.2.15
   Phosphate + Inosine <-> HYXN + Ribose 1-phosphate  (cytosol_0)
   Genes: Aeromonas_bestiarum_S27_bc27__testmultiplegenomes.RAST.CDS.4497 or Aeromonas_bestiarum_S27_bc27__testmultiplegenomes.RAST.CDS.2448

14. hypoxanthine NAD plus oxidoreductase, EC 1.17.1.4
   H2O + NAD + HYXN <-> NADH + H+ + XAN  (cytosol_0)
   Genes: Aeromonas_bestiarum_S27_bc27__testmultiplegenomes.RAST.CDS.584 or Aeromonas_bestiarum_S27_bc27__testmultiplegenomes.RAST.CDS.586 or Aeromonas_bestiarum_S27_bc27__testmultiplegenomes.RAST.CDS.585

15. xanthine:NAD+ oxidoreductase, EC 1.1.1.204, 1.17.1.4
   H2O + NAD + XAN -> NADH + H+ + Urate  (cytosol_0)
   Genes: Aeromonas_bestiarum_S27_bc27__testmultiplegenomes.RAST.CDS.586 and Aeromonas_bestiarum_S27_bc27__testmultiplegenomes.RAST.CDS.584 and Aeromonas_bestiarum_S27_bc27__testmultiplegenomes.RAST.CDS.585

16. Xanthosine ribohydrolase, EC 3.2.2.1, 3.2.2.8
   H2O + Xanthosine <-> D-Ribose + XAN  (cytosol_0)
   Genes: Aeromonas_bestiarum_S27_bc27__testmultiplegenomes.RAST.CDS.1545

17. Inosine ribohydrolase, EC 3.2.2.1, 3.2.2.2, 3.2.2.8
   H2O + Inosine <-> D-Ribose + HYXN  (cytosol_0)
   Genes: Aeromonas_bestiarum_S27_bc27__testmultiplegenomes.RAST.CDS.1545

18. Guanosine ribohydrolase, EC 3.2.2.1, 3.2.2.8
   H2O + Guanosine <-> D-Ribose + Guanine  (cytosol_0)
   Genes: Aeromonas_bestiarum_S27_bc27__testmultiplegenomes.RAST.CDS.1545

19. guanosine phosphate alpha D ribosyltransferase, EC 2.4.2.1, 2.4.2.15
   Phosphate + Guanosine <-> Guanine + Ribose 1-phosphate  (cytosol_0)
   Genes: Aeromonas_bestiarum_S27_bc27__testmultiplegenomes.RAST.CDS.2448 or Aeromonas_bestiarum_S27_bc27__testmultiplegenomes.RAST.CDS.4497

20. GMP diphosphate 5 phospho alpha D ribosyltransferase, EC 2.4.2.22, 2.4.2.7, 2.4.2.8
   PRPP + Guanine -> PPi + H+ + GMP  (cytosol_0)
   Genes: Aeromonas_bestiarum_S27_bc27__testmultiplegenomes.RAST.CDS.2309 or Aeromonas_bestiarum_S27_bc27__testmultiplegenomes.RAST.CDS.2205

21. Guanosine 5'-monophosphate phosphohydrolase, EC 3.1.3.5
   H2O + GMP -> Phosphate + Guanosine  (cytosol_0)
   Genes: Aeromonas_bestiarum_S27_bc27__testmultiplegenomes.RAST.CDS.3958 or (Aeromonas_bestiarum_S27_bc27__testmultiplegenomes.RAST.CDS.427 or Aeromonas_bestiarum_S27_bc27__testmultiplegenomes.RAST.CDS.4324 or Aeromonas_bestiarum_S27_bc27__testmultiplegenomes.RAST.CDS.2093) or (Aeromonas_bestiarum_S27_bc27__testmultiplegenomes.RAST.CDS.1429 or Aeromonas_bestiarum_S27_bc27__testmultiplegenomes.RAST.CDS.3155 or Aeromonas_bestiarum_S27_bc27__testmultiplegenomes.RAST.CDS.3958)

22. ATP guanosine 5 phosphotransferase, EC 2.7.1.73
   ATP + Guanosine -> ADP + H+ + GMP  (cytosol_0)
   Genes: Aeromonas_bestiarum_S27_bc27__testmultiplegenomes.RAST.CDS.894

23. ATP GMP phosphotransferase, EC 2.7.4.8
   ATP + H+ + GMP <-> ADP + GDP  (cytosol_0)
   Genes: Aeromonas_bestiarum_S27_bc27__testmultiplegenomes.RAST.CDS.3053

24. Deoxyguanosine:orthophosphate ribosyltransferase, EC 2.4.2.1, 2.4.2.4
   Phosphate + Deoxyguanosine <-> Guanine + deoxyribose-1-phosphate  (cytosol_0)
   Genes: Aeromonas_bestiarum_S27_bc27__testmultiplegenomes.RAST.CDS.2448 or Aeromonas_bestiarum_S27_bc27__testmultiplegenomes.RAST.CDS.4497

25. Guanine aminohydrolase, EC 3.5.4.3
   H2O + H+ + Guanine -> NH3 + XAN  (cytosol_0)
   Genes: Aeromonas_bestiarum_S27_bc27__testmultiplegenomes.RAST.CDS.582

26. XMP:pyrophosphate phosphoribosyltransferase, EC 2.4.2.22, 2.4.2.8
   PRPP + XAN -> PPi + H+ + XMP  (cytosol_0)
   Genes: Aeromonas_bestiarum_S27_bc27__testmultiplegenomes.RAST.CDS.2205

27. Xanthosine 5'-phosphate phosphohydrolase, EC 3.1.3.5
   H2O + XMP -> Phosphate + Xanthosine  (cytosol_0)
   Genes: Aeromonas_bestiarum_S27_bc27__testmultiplegenomes.RAST.CDS.3958 or (Aeromonas_bestiarum_S27_bc27__testmultiplegenomes.RAST.CDS.427 or Aeromonas_bestiarum_S27_bc27__testmultiplegenomes.RAST.CDS.2093 or Aeromonas_bestiarum_S27_bc27__testmultiplegenomes.RAST.CDS.4324) or (Aeromonas_bestiarum_S27_bc27__testmultiplegenomes.RAST.CDS.3958 or Aeromonas_bestiarum_S27_bc27__testmultiplegenomes.RAST.CDS.3155 or Aeromonas_bestiarum_S27_bc27__testmultiplegenomes.RAST.CDS.1429)

28. Xanthosine:orthophosphate ribosyltransferase, EC 2.4.2.-, 2.4.2.1
   Phosphate + Xanthosine <-> XAN + Ribose 1-phosphate  (cytosol_0)
   Genes: Aeromonas_bestiarum_S27_bc27__testmultiplegenomes.RAST.CDS.2448 or Aeromonas_bestiarum_S27_bc27__testmultiplegenomes.RAST.CDS.4497

29. Adenosine phosphate alpha D ribosyltransferase, EC 2.4.2.1
   Phosphate + Adenosine <-> Adenine + Ribose 1-phosphate  (cytosol_0)
   Genes: Aeromonas_bestiarum_S27_bc27__testmultiplegenomes.RAST.CDS.4497 or Aeromonas_bestiarum_S27_bc27__testmultiplegenomes.RAST.CDS.2448

30. AMP diphosphate phospho D ribosyltransferase, EC 2.4.2.7, 2.4.2.8
   PRPP + Adenine -> PPi + AMP + H+  (cytosol_0)
   Genes: Aeromonas_bestiarum_S27_bc27__testmultiplegenomes.RAST.CDS.615

31. Deoxyadenosine:orthophosphate ribosyltransferase, EC 2.4.2.1
   Phosphate + Deoxyadenosine <-> Adenine + deoxyribose-1-phosphate  (cytosol_0)
   Genes: Aeromonas_bestiarum_S27_bc27__testmultiplegenomes.RAST.CDS.4497 or Aeromonas_bestiarum_S27_bc27__testmultiplegenomes.RAST.CDS.2448

32. Deoxyinosine:orthophosphate ribosyltransferase, EC 2.4.2.1, 2.4.2.4
   Phosphate + Deoxyinosine <-> HYXN + deoxyribose-1-phosphate  (cytosol_0)
   Genes: Aeromonas_bestiarum_S27_bc27__testmultiplegenomes.RAST.CDS.4497 or Aeromonas_bestiarum_S27_bc27__testmultiplegenomes.RAST.CDS.2448

33. IMP:NAD+ oxidoreductase, EC 1.1.1.205
   H2O + NAD + IMP <-> NADH + H+ + XMP  (cytosol_0)
   Genes: Aeromonas_bestiarum_S27_bc27__testmultiplegenomes.RAST.CDS.1022

34. ATP:inosine 5'-phosphotransferase, EC 2.7.1.73
   ATP + Inosine -> ADP + H+ + IMP  (cytosol_0)
   Genes: Aeromonas_bestiarum_S27_bc27__testmultiplegenomes.RAST.CDS.894

35. IMP 1,2-hydrolase (decyclizing), EC 2.1.2.3, 3.5.4.10
   H2O + IMP <-> FAICAR  (cytosol_0)
   Genes: Aeromonas_bestiarum_S27_bc27__testmultiplegenomes.RAST.CDS.3971

36. 10 Formyltetrahydrofolate 5 phosphoribosyl 5 amino 4 imidazolecarboxamide formyltransferase, EC 2.1.2.3
   10-Formyltetrahydrofolate + AICAR <-> Tetrahydrofolate + FAICAR  (cytosol_0)
   Genes: Aeromonas_bestiarum_S27_bc27__testmultiplegenomes.RAST.CDS.3971

37. 10 Formyltetrahydrofolate 5 phosphoribosylglycinamide formyltransferase, EC 2.1.2.2
   10-Formyltetrahydrofolate + GAR <-> H+ + Tetrahydrofolate + N-Formyl-GAR  (cytosol_0)
   Genes: Aeromonas_bestiarum_S27_bc27__testmultiplegenomes.RAST.CDS.1421

38. 5 Phosphoribosylformylglycinamide L glutamine amido ligase ADP forming, EC 6.3.5.3
   H2O + ATP + L-Glutamine + N-Formyl-GAR -> ADP + Phosphate + L-Glutamate + H+ + 5'-Phosphoribosylformylglycinamidine  (cytosol_0)
   Genes: Aeromonas_bestiarum_S27_bc27__testmultiplegenomes.RAST.CDS.147 and Aeromonas_bestiarum_S27_bc27__testmultiplegenomes.RAST.CDS.147

39. 2 Formamido N1 5 phosphoribosylacetamidine cyclo ligase ADP forming, EC 6.3.3.1
   ATP + 5'-Phosphoribosylformylglycinamidine -> ADP + Phosphate + H+ + AIR  (cytosol_0)
   Genes: Aeromonas_bestiarum_S27_bc27__testmultiplegenomes.RAST.CDS.1420

40. 5 phosphoribosylamine diphosphate phospho alpha D ribosyltransferase glutamate amidating, EC 2.4.2.14
   H2O + L-Glutamine + PRPP -> PPi + L-Glutamate + H+ + 5-Phosphoribosylamine  (cytosol_0)
   Genes: Aeromonas_bestiarum_S27_bc27__testmultiplegenomes.RAST.CDS.495

41. 5-Phospho-D-ribosylamine:glycine ligase (ADP-forming), EC 6.3.4.13
   ATP + Glycine + 5-Phosphoribosylamine -> ADP + Phosphate + H+ + GAR  (cytosol_0)
   Genes: Aeromonas_bestiarum_S27_bc27__testmultiplegenomes.RAST.CDS.3970

42. 2 Deoxyguanosine 5 triphosphate oxydized thioredoxin 2 oxidoreductase, EC 1.17.4.2
   GTP + trdrd -> H2O + dGTP + trdox  (cytosol_0)
   Genes: Aeromonas_bestiarum_S27_bc27__testmultiplegenomes.RAST.CDS.1836

43. dGTP pyruvate 2 O phosphotransferase, EC 2.7.1.40
   Pyruvate + dGTP <-> Phosphoenolpyruvate + H+ + dGDP  (cytosol_0)
   Genes: Aeromonas_bestiarum_S27_bc27__testmultiplegenomes.RAST.CDS.4451 or Aeromonas_bestiarum_S27_bc27__testmultiplegenomes.RAST.CDS.1731 or Aeromonas_bestiarum_S27_bc27__testmultiplegenomes.RAST.CDS.3066

44. dATP pyruvate 2 O phosphotransferase, EC 2.7.1.40
   Pyruvate + dATP <-> Phosphoenolpyruvate + H+ + dADP  (cytosol_0)
   Genes: Aeromonas_bestiarum_S27_bc27__testmultiplegenomes.RAST.CDS.4451 or Aeromonas_bestiarum_S27_bc27__testmultiplegenomes.RAST.CDS.1731 or Aeromonas_bestiarum_S27_bc27__testmultiplegenomes.RAST.CDS.3066

45. ATP dAMP phosphotransferase, EC 2.7.4.11, 2.7.4.3
   ATP + H+ + dAMP <-> ADP + dADP  (cytosol_0)
   Genes: Aeromonas_bestiarum_S27_bc27__testmultiplegenomes.RAST.CDS.897

46. ATP dADP phosphotransferase, EC 2.7.4.6
   ATP + dADP <-> ADP + dATP  (cytosol_0)
   Genes: Aeromonas_bestiarum_S27_bc27__testmultiplegenomes.RAST.CDS.135

47. ATP:(d)GMP phosphotransferase, EC 2.7.4.12, 2.7.4.8
   ATP + H+ + dGMP <-> ADP + dGDP  (cytosol_0)
   Genes: Aeromonas_bestiarum_S27_bc27__testmultiplegenomes.RAST.CDS.3053

48. ATP dGDP phosphotransferase, EC 2.7.4.6
   ATP + dGDP <-> ADP + dGTP  (cytosol_0)
   Genes: Aeromonas_bestiarum_S27_bc27__testmultiplegenomes.RAST.CDS.135

49. dGTP triphosphohydrolase, EC 3.1.5.1
   H2O + dGTP <-> Deoxyguanosine + Triphosphate  (cytosol_0)
   Genes: Aeromonas_bestiarum_S27_bc27__testmultiplegenomes.RAST.CDS.4036

50. 2 Deoxyguanosine 5 triphosphate diphosphohydrolase, EC 3.6.1.-, 3.6.1.19
   H2O + dGTP -> PPi + 2 H+ + dGMP  (cytosol_0)
   Genes: Aeromonas_bestiarum_S27_bc27__testmultiplegenomes.RAST.CDS.3950

51. 2'-Deoxyguanosine 5'-monophosphate phosphohydrolase, EC 3.1.3.5
   H2O + dGMP -> Phosphate + Deoxyguanosine  (cytosol_0)
   Genes: (Aeromonas_bestiarum_S27_bc27__testmultiplegenomes.RAST.CDS.3958 or Aeromonas_bestiarum_S27_bc27__testmultiplegenomes.RAST.CDS.3155 or Aeromonas_bestiarum_S27_bc27__testmultiplegenomes.RAST.CDS.1429) or Aeromonas_bestiarum_S27_bc27__testmultiplegenomes.RAST.CDS.3958 or (Aeromonas_bestiarum_S27_bc27__testmultiplegenomes.RAST.CDS.4324 or Aeromonas_bestiarum_S27_bc27__testmultiplegenomes.RAST.CDS.2093 or Aeromonas_bestiarum_S27_bc27__testmultiplegenomes.RAST.CDS.427)

52. rxn04457
   5-Hydroxy-2-oxo-4-ureido-2,5-dihydro-1H-imidazole-5-carboxylate -> CO2 + (R)-Allantoin  (cytosol_0)
   Genes: unknown gene

53. ATP GDP phosphotransferase, EC 2.7.4.6
   ATP + GDP <-> ADP + GTP  (cytosol_0)
   Genes: Aeromonas_bestiarum_S27_bc27__testmultiplegenomes.RAST.CDS.135

54. Adenosine 5'-monophosphate phosphohydrolase, EC 3.1.3.5
   H2O + AMP -> Phosphate + Adenosine  (cytosol_0)
   Genes: Aeromonas_bestiarum_S27_bc27__testmultiplegenomes.RAST.CDS.1169 or Aeromonas_bestiarum_S27_bc27__testmultiplegenomes.RAST.CDS.3688 or Aeromonas_bestiarum_S27_bc27__testmultiplegenomes.RAST.CDS.3958 or (Aeromonas_bestiarum_S27_bc27__testmultiplegenomes.RAST.CDS.427 or Aeromonas_bestiarum_S27_bc27__testmultiplegenomes.RAST.CDS.4324 or Aeromonas_bestiarum_S27_bc27__testmultiplegenomes.RAST.CDS.2093)

55. Adenosine aminohydrolase, EC 3.5.4.4
   H2O + H+ + Adenosine -> NH3 + Inosine  (cytosol_0)
   Genes: Aeromonas_bestiarum_S27_bc27__testmultiplegenomes.RAST.CDS.1168 or Aeromonas_bestiarum_S27_bc27__testmultiplegenomes.RAST.CDS.2907

56. P1 P4 bis5 adenosyl tetraphosphate nucleotidebisphosphohydrolase, EC 3.6.1.41
   H2O + AppppA -> 2 ADP  (cytosol_0)
   Genes: Aeromonas_bestiarum_S27_bc27__testmultiplegenomes.RAST.CDS.4074

57. 5-carboxyamino-1-(5-phospho-D-ribosyl)imidazole carboxymutase, EC 5.4.99.18
   5-phosphoribosyl-5-carboxyaminoimidazole <-> 5'-Phosphoribosyl-4-carboxy-5-aminoimidazole  (cytosol_0)
   Genes: Aeromonas_bestiarum_S27_bc27__testmultiplegenomes.RAST.CDS.2919

58. 1 5 Phosphoribosyl 5 amino 4 carboxyimidazole L aspartate ligase ADP forming, EC 6.3.2.6
   ATP + L-Aspartate + 5'-Phosphoribosyl-4-carboxy-5-aminoimidazole -> ADP + Phosphate + H+ + SAICAR  (cytosol_0)
   Genes: Aeromonas_bestiarum_S27_bc27__testmultiplegenomes.RAST.CDS.4028

59. ATP IDP phosphotransferase, EC 2.7.4.6
   ATP + IDP <-> ADP + ITP  (cytosol_0)
   Genes: Aeromonas_bestiarum_S27_bc27__testmultiplegenomes.RAST.CDS.135

60. Inosine 5'-triphosphate pyrophosphohydrolase, EC 3.6.1.-, 3.6.1.19, 3.6.1.8
   H2O + ITP -> PPi + 2 H+ + IMP  (cytosol_0)
   Genes: Aeromonas_bestiarum_S27_bc27__testmultiplegenomes.RAST.CDS.3976

61. ADPribose ribophosphohydrolase, EC 3.6.1.-, 3.6.1.13, 3.6.1.21
   H2O + ADPribose -> AMP + 2 H+ + ribose-5-phosphate  (cytosol_0)
   Genes: Aeromonas_bestiarum_S27_bc27__testmultiplegenomes.RAST.CDS.2531

62. 2 Deoxyadenosine 5 diphosphate oxidized thioredoxin 2 oxidoreductase, EC 1.17.4.1
   ADP + trdrd -> H2O + dADP + trdox  (cytosol_0)
   Genes: Aeromonas_bestiarum_S27_bc27__testmultiplegenomes.RAST.CDS.815 or Aeromonas_bestiarum_S27_bc27__testmultiplegenomes.RAST.CDS.814

63. GTP pyruvate 2 O phosphotransferase, EC 2.7.1.40
   Pyruvate + GTP -> GDP + Phosphoenolpyruvate + H+  (cytosol_0)
   Genes: Aeromonas_bestiarum_S27_bc27__testmultiplegenomes.RAST.CDS.4451 or Aeromonas_bestiarum_S27_bc27__testmultiplegenomes.RAST.CDS.3066 or Aeromonas_bestiarum_S27_bc27__testmultiplegenomes.RAST.CDS.1731

64. ATP GTP 3 diphosphotransferase, EC 2.7.6.5
   ATP + GTP -> AMP + 2 H+ + Guanosine 5'-triphosphate,3'-diphosphate  (cytosol_0)
   Genes: Aeromonas_bestiarum_S27_bc27__testmultiplegenomes.RAST.CDS.3949 or Aeromonas_bestiarum_S27_bc27__testmultiplegenomes.RAST.CDS.3055

65. Guanosine 3'-diphosphate 5'-triphosphate 5'-phosphohydrolase, EC 3.6.1.11, 3.6.1.40
   H2O + Guanosine 5'-triphosphate,3'-diphosphate -> Phosphate + H+ + Guanosine 3',5'-bis(diphosphate)  (cytosol_0)
   Genes: Aeromonas_bestiarum_S27_bc27__testmultiplegenomes.RAST.CDS.3155

66. guanosine 3 5 bisdiphosphate 3 diphosphohydrolase, EC 3.1.7.2
   H2O + Guanosine 3',5'-bis(diphosphate) -> PPi + GDP  (cytosol_0)
   Genes: Aeromonas_bestiarum_S27_bc27__testmultiplegenomes.RAST.CDS.3055

67. ATP diphosphate lyase cyclizing 3 5 cyclic AMP forming, EC 4.6.1.1
   ATP -> PPi + H+ + cAMP  (cytosol_0)
   Genes: Aeromonas_bestiarum_S27_bc27__testmultiplegenomes.RAST.CDS.2702 or Aeromonas_bestiarum_S27_bc27__testmultiplegenomes.RAST.CDS.673

68. Adenosine 3',5'-phosphate 5'-nucleotidohydrolase, EC 3.1.4.17, 3.1.4.53
   H2O + cAMP <-> AMP + H+  (cytosol_0)
   Genes: Aeromonas_bestiarum_S27_bc27__testmultiplegenomes.RAST.CDS.2529

69. GTP phosphohydrolase (vesicle-releasing), EC 3.6.1.15, 3.6.1.5, 3.6.5.1
   H2O + GTP -> Phosphate + GDP + H+  (cytosol_0)
   Genes: Aeromonas_bestiarum_S27_bc27__testmultiplegenomes.RAST.CDS.2228

70. 2'-Deoxyadenosine 5'-monophosphate phosphohydrolase, EC 3.1.3.5
   H2O + dAMP -> Phosphate + Deoxyadenosine  (cytosol_0)
   Genes: (Aeromonas_bestiarum_S27_bc27__testmultiplegenomes.RAST.CDS.427 or Aeromonas_bestiarum_S27_bc27__testmultiplegenomes.RAST.CDS.2093 or Aeromonas_bestiarum_S27_bc27__testmultiplegenomes.RAST.CDS.4324) or Aeromonas_bestiarum_S27_bc27__testmultiplegenomes.RAST.CDS.3958 or (Aeromonas_bestiarum_S27_bc27__testmultiplegenomes.RAST.CDS.1429 or Aeromonas_bestiarum_S27_bc27__testmultiplegenomes.RAST.CDS.3155 or Aeromonas_bestiarum_S27_bc27__testmultiplegenomes.RAST.CDS.3958)

71. Deoxyadenosine aminohydrolase, EC 3.5.4.4
   H2O + H+ + Deoxyadenosine -> NH3 + Deoxyinosine  (cytosol_0)
   Genes: Aeromonas_bestiarum_S27_bc27__testmultiplegenomes.RAST.CDS.1168 or Aeromonas_bestiarum_S27_bc27__testmultiplegenomes.RAST.CDS.2907

72. GTP diphosphohydrolase diphosphate forming, EC 3.6.1.19, 3.6.1.8
   H2O + GTP -> PPi + 2 H+ + GMP  (cytosol_0)
   Genes: Aeromonas_bestiarum_S27_bc27__testmultiplegenomes.RAST.CDS.3950

73. 2 Deoxyguanosine 5 diphosphate oxidized thioredoxin 2 oxidoreductase, EC 1.17.4.1
   GDP + trdrd -> H2O + dGDP + trdox  (cytosol_0)
   Genes: (Aeromonas_bestiarum_S27_bc27__testmultiplegenomes.RAST.CDS.44 or Aeromonas_bestiarum_S27_bc27__testmultiplegenomes.RAST.CDS.3157) or Aeromonas_bestiarum_S27_bc27__testmultiplegenomes.RAST.CDS.815 or Aeromonas_bestiarum_S27_bc27__testmultiplegenomes.RAST.CDS.814

74. ATP:carbamate phosphotransferase, EC 2.7.2.2
   ATP + CO2 + NH3 <-> ADP + 2 H+ + Carbamoylphosphate  (cytosol_0)
   Genes: Aeromonas_bestiarum_S27_bc27__testmultiplegenomes.RAST.CDS.3341

75. ATP diphosphohydrolase diphosphate forming, EC 3.6.1.8
   H2O + ATP -> PPi + AMP + 2 H+  (cytosol_0)
   Genes: Aeromonas_bestiarum_S27_bc27__testmultiplegenomes.RAST.CDS.3950 or Aeromonas_bestiarum_S27_bc27__testmultiplegenomes.RAST.CDS.1108

76. ATP dIDP phosphotransferase, EC 2.7.4.6
   ATP + dIDP <-> ADP + dITP  (cytosol_0)
   Genes: Aeromonas_bestiarum_S27_bc27__testmultiplegenomes.RAST.CDS.135

77. 2'-Deoxyinosine-5'-triphosphate pyrophosphohydrolase, EC 3.6.1.-, 3.6.1.19
   H2O + dITP -> PPi + 2 H+ + dIMP  (cytosol_0)
   Genes: Aeromonas_bestiarum_S27_bc27__testmultiplegenomes.RAST.CDS.3976

78. 2 Deoxyadenosine 5 triphosphate oxydized thioredoxin 2 oxidoreductase, EC 1.17.4.2
   ATP + trdrd -> H2O + dATP + trdox  (cytosol_0)
   Genes: Aeromonas_bestiarum_S27_bc27__testmultiplegenomes.RAST.CDS.1836

Subsystem: Purine metabolism